MapMan bin: Solute transport > carrier-mediated transport > MPC pyruvate carrier complex
Species: Utricularia gibba
Database: MapMan bin assignment (PLAZA 5.0)
Identifier: 24.2.22
Parent bin: Solute transport > carrier-mediated transport
Child terms with annotated genes: Solute transport > carrier-mediated transport > MPC pyruvate carrier complex > component MPC1 (1); Solute transport > carrier-mediated transport > MPC pyruvate carrier complex > component MPC2 (2)

Solute transport > carrier-mediated transport > MPC pyruvate carrier complex > component MPC1 (1):
- unitig_85.g27307

Solute transport > carrier-mediated transport > MPC pyruvate carrier complex > component MPC2 (2):
unitig_21.g20238, unitig_747.g21749
